Sphingolipid metabolism - Glaciihabitans sp. INWT7
KEGG pathway gln00600
Organism: Glaciihabitans sp. INWT7 (Prokaryotes > Bacteria > Actinomycetota > Glaciihabitans)
Genes are placed on KEGG's reference pathway by orthology. The organism may not use every step.
Class: Metabolism > Lipid metabolism

[Reactions]
* Digalactosylceramide => Galactosylceramide. Digalactosylceramide + H2O <=> Galactosylceramide + D-Galactose (R04019, EC 3.2.1.22). Catalysed by alpha-galactosidase: F1C58_00290; alpha-galactosidase: F1C58_11590.
* Lactosylceramide => Glucosylceramide. Lactosylceramide + H2O <=> Glucosylceramide + D-Galactose (R03355, EC 3.2.1.23). Catalysed by beta-galactosidase: F1C58_11640.
* alpha-D-Galactosyl-(1->4)-beta-D-galactosyl-(1->4)-beta-D-glucosyl-(1<->1)-ceramide => Lactosylceramide. alpha-D-Galactosyl-(1->4)-beta-D-galactosyl-(1->4)-beta-D-glucosyl-(1<->1)-ceramide + H2O <=> D-Galactose + Lactosylceramide (R03618, EC 3.2.1.22). Catalysed by alpha-galactosidase: F1C58_00290; alpha-galactosidase: F1C58_11590.
